Organism: Manihot esculenta
Source: MapMan bin assignment (MapMan store resource 540)

Genes assigned to this bin (1):
- LOC110605188 (urease accessory protein G)

MapMan bin: Amino acid metabolism > amino acid degradation > arginine > urease accessory protein activities > urease accessory protein (ureG)
Identifier: 4.6.1.3.3
Parent bin: Amino acid metabolism > amino acid degradation > arginine > urease accessory protein activities
